Solute transport > carrier-mediated transport > MFS superfamily > small solute transporter (BT1)
Secale cereale, MapMan bin assignment (PLAZA 5.0)

Identifier: 24.2.2.5
Parent bin: Solute transport > carrier-mediated transport > MFS superfamily

Genes assigned to this bin (13):
- GWHGASIY014603
- GWHGASIY009596
- GWHGASIY028906
- GWHGASIY009591
- GWHGASIY013428
- GWHGASIY003238
- GWHGASIY009586
- GWHGASIY009590
- GWHGASIY026300
- GWHGASIY026111
- GWHGASIY021342
- GWHGASIY008249
- GWHGASIY011416
